Cysteine Metabolism in Corynebacterium spheniscorum J11 PG 39
Subsystem of EMBL GEMs Corynebacterium spheniscorum J11 PG 39, a genome-scale metabolic model of Corynebacterium spheniscorum J11 PG 39. It holds 12 reactions and 11 genes.
The model file names no subsystems; reactions are grouped by the subsystem or pathway that their identifiers have in BiGG, VMH, KEGG or MetaCyc, so a group may be only a fragment of its pathway.

reaction | equation | compartment | EC | gene rule | PMID
Alanyl aminopeptidase (cys-gly) | Cys-Gly + H2O => L-Cysteine + Glycine | cytosol | 3.4.13.18 | WP_092283949.1 or WP_092284661.1 or WP_092285270.1 | -
Cysteine synthase  Thiosulfate | O-Acetyl-L-serine + Reduced thioredoxin + Thiosulfate <=> Acetate + L-Cysteine + H+ + Sulfite + Oxidized thioredoxin | cytosol | 2.5.1.47, 2.5.1.49, 4.2.99.8 | WP_092286578.1 | -
Cysteine desulfurase | L-Cysteine => L-Alanine + Sulfur | cytosol | - | WP_092285270.1 | -
Sulfite reductase  NADPH2 | 5 H+ + 3 NADPH + Sulfite => 3 H2O + Hydrogen sulfide + 3 NADP+ | cytosol | 1.8.1.2 | - | -
Cysteine synthase | O-Acetyl-L-serine + Hydrogen sulfide => Acetate + L-Cysteine + H+ | cytosol | 2.5.1.65 | WP_092286578.1 | -
Cysteine synthase | O-Acetyl-L-serine + Hydrogen sulfide => Acetate + L-Cysteine | cytosol | 2.5.1.47, 2.5.1.65 | WP_092286578.1 | -
Sulfate adenyltransferase | ATP + GTP + H2O + Sulfate => Adenosine 5'-phosphosulfate + GDP + Phosphate + Diphosphate | cytosol | 2.7.7.4 | WP_092283270.1 | -
Adenylyl-sulfate kinase | Adenosine 5'-phosphosulfate + ATP => ADP + H+ + 3'-Phosphoadenylyl sulfate | cytosol | 2.7.1.25 | WP_092285738.1 | -
Phosphoadenylyl-sulfate reductase (thioredoxin) | 3'-Phosphoadenylyl sulfate + Reduced thioredoxin => 2 H+ + Adenosine 3',5'-bisphosphate + Sulfite + Oxidized thioredoxin | cytosol | 1.8.4.8 | WP_092286654.1 | -
3',5'-bisphosphate nucleotidase | H2O + Adenosine 3',5'-bisphosphate => AMP + Phosphate | cytosol | 3.1.3.7 | WP_092283664.1 or WP_092287001.1 | -
Serine O-acetyltransferase | Acetyl-CoA + L-Serine <=> O-Acetyl-L-serine + CoA | cytosol | 2.3.1.30 | WP_092285758.1 or WP_092286576.1 | -
O-acetyl-L-serine sulfhydrylase | O-Acetyl-L-serine + Thiosulfate => Acetate + S-Sulfo-L-cysteine | cytosol | 2.5.1.47 | WP_092286578.1 | -

Genes: WP_092285738.1, WP_092286578.1, WP_092283949.1, WP_092284661.1, WP_092285270.1, WP_092283664.1, WP_092287001.1, WP_092286654.1, WP_092283270.1, WP_092285758.1, WP_092286576.1